Cell wall organisation > cutin and suberin > cuticular lipid formation > acyl-reduction pathway > fatty acyl CoA reductase
Setaria viridis, MapMan bin assignment (PLAZA 5.0)

Identifier: 21.9.1.6.1
Parent bin: Cell wall organisation > cutin and suberin > cuticular lipid formation > acyl-reduction pathway

Genes assigned to this bin (7):
LOC117842292 LOC117842863 LOC117846629 LOC117860096 LOC117860546 LOC117860547 LOC117861488
